Organism: Candidozyma haemuli. Proteins placed by automatic annotation (unreviewed entries).

Other members. Genes: CXQ85_004370 (A0A2V1ARZ4), CXQ85_000152 (A0A2V1ATP7)

Pathway: oxidative phosphorylation (energy metabolism) in Candidozyma haemuli.
